Aig1
Organism: Mus musculus (translated from human by orthology)
Identifier: Q9D8B1
Protein name: Androgen-induced gene 1 protein

Regulation collected from pathway and interaction resources:
- Ar (Androgen receptor) regulates transcription of Aig1 [HTRIdb; PMID 20610535]
- Egr1 (Early growth response protein 1) regulates transcription of Aig1 [HOCOMOCO, PAZAR, DoRothEA confidence C; PMID 20690147]
- Foxp3 (Forkhead box protein P3) regulates transcription of Aig1 [HTRIdb; PMID 20554955]
- Binding partners, no direction known: Rchy1 [HINT, InnateDB, IntAct, Lit-BM-17; PMID 21622095, 21988832]